L-tryptophan biosynthesis in Zoogloea oleivorans

Class: Amino-acid biosynthesis. Proteins placed by automatic annotation (unreviewed entries).

Sub-pathway: L-tryptophan from chorismate
Step 1 of 5: anthranilate synthase (EC 4.1.3.27). Genes: trpE (ETQ85_03900, A0A6C2D5I2)
  chorismate + L-glutamine = anthranilate + pyruvate + L-glutamate + H(+) [RHEA:21732]
Step 2 of 5: anthranilate phosphoribosyltransferase (EC 2.4.2.18). Genes: trpD (ETQ85_03910, A0A6C2D636)
  N-(5-phospho-beta-D-ribosyl)anthranilate + diphosphate = 5-phospho-alpha-D-ribose 1-diphosphate + anthranilate [RHEA:11768]
Step 3 of 5: phosphoribosylanthranilate isomerase (EC 5.3.1.24). Genes: trpF (ETQ85_08255, A0A6C2D273)
  N-(5-phospho-beta-D-ribosyl)anthranilate = 1-(2-carboxyphenylamino)-1-deoxy-D-ribulose 5-phosphate [RHEA:21540]
Step 4 of 5: indole-3-glycerol-phosphate synthase (EC 4.1.1.48). Genes: trpC (ETQ85_03915, A0A6C2D5S2)
  1-(2-carboxyphenylamino)-1-deoxy-D-ribulose 5-phosphate + H(+) = (1S,2R)-1-C-(indol-3-yl)glycerol 3-phosphate + CO2 + H2O [RHEA:23476]
Step 5 of 5: tryptophan synthase (EC 4.2.1.20). Genes: trpB (ETQ85_08250, A0A6C2D2M4), trpA (ETQ85_08245, A0A6C2D356), trpB (ETQ85_04205, A0A6C2D6M9)
  (1S,2R)-1-C-(indol-3-yl)glycerol 3-phosphate + L-serine = D-glyceraldehyde 3-phosphate + L-tryptophan + H2O [RHEA:10532]
